Peptidoglycan biosynthesis in Tatumella ptyseos ATCC 33301

Class: Cell wall biogenesis. Proteins placed by automatic annotation (unreviewed entries).

Member: D-alanine--D-alanine ligase (EC 6.3.2.4). Genes: ddlA (GTPT_1074, A0A085JK85)
  2 D-alanine + ATP = D-alanyl-D-alanine + ADP + phosphate + H(+) [RHEA:11224]
Member: UDP-N-acetylmuramate dehydrogenase (EC 1.3.1.98). Genes: murB (GTPT_0338, A0A085JPN0)
  UDP-N-acetyl-alpha-D-muramate + NADP(+) = UDP-N-acetyl-3-O-(1-carboxyvinyl)-alpha-D-glucosamine + NADPH + H(+) [RHEA:12248]
Member: glutamate racemase (EC 5.1.1.3). Genes: murI (GTPT_0681, A0A085JNC3)
  L-glutamate = D-glutamate [RHEA:12813]
Member: UDP-N-acetylmuramoyl-L-alanine--D-glutamate ligase (EC 6.3.2.9). Genes: murD (GTPT_1176, A0A085JJJ7)
  UDP-N-acetyl-alpha-D-muramoyl-L-alanine + D-glutamate + ATP = UDP-N-acetyl-alpha-D-muramoyl-L-alanyl-D-glutamate + ADP + phosphate + H(+) [RHEA:16429]
Member: UDP-N-acetylglucosamine 1-carboxyvinyltransferase (EC 2.5.1.7). Genes: murA (GTPT_0236, A0A085JQB1)
  phosphoenolpyruvate + UDP-N-acetyl-alpha-D-glucosamine = UDP-N-acetyl-3-O-(1-carboxyvinyl)-alpha-D-glucosamine + phosphate [RHEA:18681]
Member: UDP-N-acetylmuramate--L-alanine ligase (EC 6.3.2.8). Genes: murC (GTPT_1179, A0A085JJK0)
  UDP-N-acetyl-alpha-D-muramate + L-alanine + ATP = UDP-N-acetyl-alpha-D-muramoyl-L-alanine + ADP + phosphate + H(+) [RHEA:23372]
Member: UDP-N-acetylmuramoyl-L-alanyl-D-glutamate--2,6-diaminopimelate ligase (EC 6.3.2.13). Genes: murE (GTPT_1173, A0A085JJJ4)
  UDP-N-acetyl-alpha-D-muramoyl-L-alanyl-D-glutamate + meso-2,6-diaminopimelate + ATP = UDP-N-acetyl-alpha-D-muramoyl-L-alanyl-gamma-D-glutamyl-meso-2,6-diaminopimelate + ADP + phosphate + H(+) [RHEA:23676]
Member: peptidoglycan glycosyltransferase (EC 2.4.99.28). Genes: mrdB (GTPT_2896, A0A085JBK3), ftsW (GTPT_1177, A0A085JJJ8), mrcB (GTPT_1224, A0A085JJP5), mrcA (GTPT_0421, A0A085JP51), mtgA (GTPT_0253, A0A085JQC8)
  [GlcNAc-(1->4)-Mur2Ac(oyl-L-Ala-gamma-D-Glu-L-Lys-D-Ala-D-Ala)](n)-di-trans,octa-cis-undecaprenyl diphosphate + beta-D-GlcNAc-(1->4)-Mur2Ac(oyl-L-Ala-gamma-D-Glu-L-Lys-D-Ala-D-Ala)-di-trans,octa-cis-undecaprenyl diphosphate = [GlcNAc-(1->4)-Mur2Ac(oyl-L-Ala-gamma-D-Glu-L-Lys-D-Ala-D-Ala)](n+1)-di-trans,octa-cis-undecaprenyl diphosphate + di-trans,octa-cis-undecaprenyl diphosphate + H(+) [RHEA:23708]
Member: UDP-N-acetylmuramoyl-tripeptide--D-alanyl-D-alanine ligase (EC 6.3.2.10). Genes: murF (GTPT_1174, A0A085JJJ5)
  D-alanyl-D-alanine + UDP-N-acetyl-alpha-D-muramoyl-L-alanyl-gamma-D-glutamyl-meso-2,6-diaminopimelate + ATP = UDP-N-acetyl-alpha-D-muramoyl-L-alanyl-gamma-D-glutamyl-meso-2,6-diaminopimeloyl-D-alanyl-D-alanine + ADP + phosphate + H(+) [RHEA:28374]
Member: phospho-N-acetylmuramoyl-pentapeptide-transferase (EC 2.7.8.13). Genes: mraY (GTPT_1175, A0A085JJJ6)
  UDP-N-acetyl-alpha-D-muramoyl-L-alanyl-gamma-D-glutamyl-meso-2,6-diaminopimeloyl-D-alanyl-D-alanine + di-trans,octa-cis-undecaprenyl phosphate = di-trans,octa-cis-undecaprenyl diphospho-N-acetyl-alpha-D-muramoyl-L-alanyl-D-glutamyl-meso-2,6-diaminopimeloyl-D-alanyl-D-alanine + UMP [RHEA:28386]
Member: undecaprenyldiphospho-muramoylpentapeptide beta-N-acetylglucosaminyltransferase (EC 2.4.1.227). Genes: murG (GTPT_1178, A0A085JJJ9)
  di-trans,octa-cis-undecaprenyl diphospho-N-acetyl-alpha-D-muramoyl-L-alanyl-D-glutamyl-meso-2,6-diaminopimeloyl-D-alanyl-D-alanine + UDP-N-acetyl-alpha-D-glucosamine = di-trans,octa-cis-undecaprenyl diphospho-[N-acetyl-alpha-D-glucosaminyl-(1->4)]-N-acetyl-alpha-D-muramoyl-L-alanyl-D-glutamyl-meso-2,6-diaminopimeloyl-D-alanyl-D-alanine + UDP + H(+) [RHEA:31227]
Other members. Genes: mrdA (GTPT_3333, A0A085J9B2), ftsI (GTPT_3178, A0A085JA45), GTPT_3200 (A0A085JA67), mrdA (GTPT_2895, A0A085JBK2), dacA (GTPT_2898, A0A085JBK5), dacC (GTPT_2773, A0A085JC45), GTPT_2794 (A0A085JC66), ycbB (GTPT_2718, A0A085JCC1), mviN (GTPT_2617, A0A085JD81), dacD (GTPT_1837, A0A085JGA2), GTPT_1306 (A0A085JJ64), ftsI (GTPT_1172, A0A085JJJ3)
